Organism: Canis lupus familiaris

Receptors in cell-cell communication lists:
- CADM1: listed by ConnectomeDB2025; inferred from the human pair; PMID 16091383, 30131958

Ligand: CRTAM